Pathway: Monobactam biosynthesis - Streptomyces coralus
KEGG pathway scoa00261
Organism: Streptomyces coralus (Prokaryotes > Bacteria > Actinomycetota > Streptomyces)
The steps and any description are KEGG's general ones. This genome's genes are matched to them by orthology.
Class: Metabolism > Biosynthesis of other secondary metabolites

Reactions:
  L-4-Hydroxyphenylglycine + L-Arginine + L-Serine => Nocardicin G. 5 ATP + 3 L-4-Hydroxyphenylglycine + L-Arginine + L-Serine + H2O <=> 5 AMP + 5 Diphosphate + Nocardicin G + L-4-Hydroxyphenylglycyl-L-arginine (R10880). Catalysed by MbtH protein: QU709_06105, QU709_17570, QU709_19890, QU709_42315.
  L-Aspartate => 4-Phospho-L-aspartate. ATP + L-Aspartate <=> ADP + 4-Phospho-L-aspartate (R00480, EC 2.7.2.4). Catalysed by aspartate kinase: QU709_14200, QU709_18855.
  Sulfate => Adenylyl sulfate. ATP + Sulfate <=> Diphosphate + Adenylyl sulfate (R00529, EC 2.7.7.4). Catalysed by sulfate adenylyltransferase subunit 1: QU709_07295, QU709_08435; sulfate adenylyltransferase subunit 2: cysD (QU709_07290), cysD (QU709_08430).
  Pyruvate + L-Aspartate 4-semialdehyde => (2S,4S)-4-Hydroxy-2,3,4,5-tetrahydrodipicolinate. L-Aspartate 4-semialdehyde + Pyruvate <=> (2S,4S)-4-Hydroxy-2,3,4,5-tetrahydrodipicolinate + H2O (R10147, EC 4.3.3.7). Catalysed by 4-hydroxy-tetrahydrodipicolinate synthase: QU709_06630, dapA (QU709_10660), QU709_28875, dapA (QU709_33485), QU709_33670.
  (2S,4S)-4-Hydroxy-2,3,4,5-tetrahydrodipicolinate => 2,3,4,5-Tetrahydrodipicolinate. 2,3,4,5-Tetrahydrodipicolinate + NAD+ + H2O <=> (2S,4S)-4-Hydroxy-2,3,4,5-tetrahydrodipicolinate + NADH + H+ (R04198, EC 1.17.1.8). Catalysed by 4-hydroxy-tetrahydrodipicolinate reductase: dapB (QU709_10685).
  (2S,4S)-4-Hydroxy-2,3,4,5-tetrahydrodipicolinate => 2,3,4,5-Tetrahydrodipicolinate. 2,3,4,5-Tetrahydrodipicolinate + NADP+ + H2O <=> (2S,4S)-4-Hydroxy-2,3,4,5-tetrahydrodipicolinate + NADPH + H+ (R04199, EC 1.17.1.8). Catalysed by 4-hydroxy-tetrahydrodipicolinate reductase: dapB.

Other genes on the map:
  QU709_18850: aspartate-semialdehyde dehydrogenase [K00133; EC 1.2.1.11]
  QU709_28045: aspartate-semialdehyde dehydrogenase [K00133; EC 1.2.1.11]
